MapMan bin: Phytohormone action > gibberellin > modification and degradation > gibberellin-A12 hydration enzyme (GAS2)
Species: Cenchrus purpureus
Database: MapMan bin assignment (PLAZA 5.0)
Identifier: 11.6.3.3
Parent bin: Phytohormone action > gibberellin > modification and degradation

Genes assigned to this bin (4):
GWHGAORA011622 GWHGAORA012365 GWHGAORA042422 GWHGAORA047548
